Streptomycin biosynthesis - Bradyrhizobium barranii subsp. barranii
KEGG pathway bban00521
Organism: Bradyrhizobium barranii subsp. barranii (Prokaryotes > Bacteria > Alphaproteobacteria > Bradyrhizobium)
Derived from the reference map by orthology, which does not show that the pathway is active here.
Class: Metabolism > Biosynthesis of other secondary metabolites

Streptomycin is an aminocyclitol-aminoglycoside antibiotic produced by Streptomyces griseus. Streptomycin consists of aminocyclitol (streptidine), 6-deoxyhexose (streptose), and N-methyl-L-glucosamine moieties, which are formed by independent biosynthetic pathways. All of the moieties are derived from D-glucose. The streptidine moiety is synthesized via myo-inositol, which is then oxidized at C-1 and transaminated to give scyllo-inosamine. After phosphorylation, the compound is transamidinated by arginine. The same procedure is repeated at the C-3 position. The streptose moiety is made from D-glucose via a dTDP-glucose pathway. The exact biosynthetic route for the N-methyl-L-glucosamine moiety is unknown, though the biosynthetic gene cluster have been proposed.

## dTDP-L-Rha biosynthesis, Glc-1P => dTDP-L-Rha (module M00793, complete in this genome)
1) D-Glucose 1-phosphate => dTDP-glucose. dTTP + D-Glucose 1-phosphate <=> Diphosphate + dTDP-glucose (R02328, EC 2.7.7.24). Catalysed by glucose-1-phosphate thymidylyltransferase: rfbA (J4G43_018050), rfbA (J4G43_054500).
2) dTDP-glucose => dTDP-4-oxo-6-deoxy-D-glucose. dTDP-glucose <=> dTDP-4-oxo-6-deoxy-D-glucose + H2O (R06513, EC 4.2.1.46). Catalysed by dTDP-glucose 4,6-dehydratase: rfbB (J4G43_018045).
3) dTDP-4-oxo-6-deoxy-D-glucose <=> dTDP-4-dehydro-beta-L-rhamnose (R06514, EC 5.1.3.13). Catalysed by dTDP-4-dehydrorhamnose 3,5-epimerase: rfbC (J4G43_018055).
4) dTDP-4-dehydro-beta-L-rhamnose => dTDP-L-rhamnose. dTDP-L-rhamnose + NADP+ <=> dTDP-4-dehydro-beta-L-rhamnose + NADPH + H+ (R02777, EC 1.1.1.133). Catalysed by dTDP-4-dehydrorhamnose reductase: rfbD (J4G43_018060), J4G43_053075, rfbD (J4G43_054510).

## Further reactions
  D-Glucose 1-phosphate <=> D-Glucose 6-phosphate (R08639, EC 5.4.2.2). Catalysed by phosphoglucomutase: pgm (J4G43_013145); phosphomannomutase / phosphoglucomutase: J4G43_004200.
  1D-myo-Inositol 3-phosphate => myo-Inositol. 1D-myo-Inositol 3-phosphate + H2O <=> myo-Inositol + Orthophosphate (R01187, EC 3.1.3.25). Catalysed by myo-inositol-1(or 4)-monophosphatase: J4G43_008305, J4G43_046230.
  D-Glucose => D-Glucose 6-phosphate. ATP + D-Glucose <=> ADP + D-Glucose 6-phosphate (R00299, EC 2.7.1.2). Catalysed by glucokinase: glk (J4G43_027375).

## Modules complete in this genome
  dTDP-L-Rha biosynthesis, Glc-1P => dTDP-L-Rha (M00793)
